Organism: Arabidopsis thaliana
Source: MapMan bin assignment (PLAZA 5.0)

Threonine reactive imine intermediate deaminase (1):
AT3G20390

Methionine gamma-lyase (1):
- MGL (methionine gamma-lyase)

Acetolactate synthase complex (3):
- AT2G31810 (ACT domain-containing small subunit of acetolactate synthase protein)
- CSR1 (chlorsulfuron/imidazolinone resistant 1)
- VAT1 (VALINE-TOLERANT 1)

Reductoisomerase (1):
AT3G58610

Dehydratase (1):
- AT3G23940 (dehydratase family)

Aminotransferase (6):
AT1G50110, BCAT-1, BCAT-2, BCAT3, BCAT4, BCAT7

MapMan bin: Amino acid metabolism > biosynthesis > aspartate family > aspartate-derived amino acids > isoleucine
Identifier: 4.1.2.2.8
Parent bin: Amino acid metabolism > biosynthesis > aspartate family > aspartate-derived amino acids
Child terms with annotated genes: Amino acid metabolism > biosynthesis > aspartate family > aspartate-derived amino acids > isoleucine > threonine reactive imine intermediate deaminase (RidA) (1); Amino acid metabolism > biosynthesis > aspartate family > aspartate-derived amino acids > isoleucine > methionine gamma-lyase (1); Amino acid metabolism > biosynthesis > aspartate family > aspartate-derived amino acids > isoleucine > acetolactate synthase complex (3); Amino acid metabolism > biosynthesis > aspartate family > aspartate-derived amino acids > isoleucine > ketol-acid reductoisomerase (1); Amino acid metabolism > biosynthesis > aspartate family > aspartate-derived amino acids > isoleucine > dihydroxy-acid dehydratase (1); Amino acid metabolism > biosynthesis > aspartate family > aspartate-derived amino acids > isoleucine > valine/leucine/isoleucine aminotransferase (6)
